Organism: Marchantia polymorpha
Source: MapMan bin assignment (MapMan store resource 538)

Genes assigned to this bin (1):
- yp_009479636.1

MapMan bin: Photosynthesis > photophosphorylation > cytochrome b6/f complex > component PetG/V
Identifier: 1.1.2.5
Parent bin: Photosynthesis > photophosphorylation > cytochrome b6/f complex
